Pathway: Phenylalanine, tyrosine and tryptophan biosynthesis - Sediminicoccus rosea
KEGG pathway srf00400
Organism: Sediminicoccus rosea (Prokaryotes > Bacteria > Alphaproteobacteria > Sediminicoccus)
Projected from a reference pathway through KEGG orthologs, so not all of it need apply to this organism.
Class: Metabolism > Amino acid metabolism

Tryptophan biosynthesis, chorismate => tryptophan (module M00023, complete in this genome):
1. Chorismate => Anthranilate. Chorismate + Ammonia <=> Anthranilate + Pyruvate + H2O (R00985, EC 4.1.3.27). Catalysed by anthranilate synthase component I: trpE (LHU95_13550); anthranilate synthase component II: LHU95_13560. Alternatively: Chorismate + L-Glutamine <=> Anthranilate + Pyruvate + L-Glutamate (R00986, EC 4.1.3.27). Catalysed by anthranilate synthase component I: trpE; anthranilate synthase component II: LHU95_13560.
2. Anthranilate <=> N-(5-Phospho-D-ribosyl)anthranilate. N-(5-Phospho-D-ribosyl)anthranilate + Diphosphate <=> Anthranilate + 5-Phospho-alpha-D-ribose 1-diphosphate (R01073, EC 2.4.2.18). Catalysed by anthranilate phosphoribosyltransferase: trpD (LHU95_10290).
3. N-(5-Phospho-D-ribosyl)anthranilate <=> 1-(2-Carboxyphenylamino)-1-deoxy-D-ribulose 5-phosphate (R03509, EC 5.3.1.24). Catalysed by phosphoribosylanthranilate isomerase: LHU95_08560.
4. 1-(2-Carboxyphenylamino)-1-deoxy-D-ribulose 5-phosphate <=> Indoleglycerol phosphate. 1-(2-Carboxyphenylamino)-1-deoxy-D-ribulose 5-phosphate <=> Indoleglycerol phosphate + CO2 + H2O (R03508, EC 4.1.1.48). Catalysed by indole-3-glycerol phosphate synthase: trpC (LHU95_10295).
5. Indoleglycerol phosphate <=> L-Tryptophan. L-Serine + Indoleglycerol phosphate <=> L-Tryptophan + D-Glyceraldehyde 3-phosphate + H2O (R02722, EC 4.2.1.20). Catalysed by tryptophan synthase alpha chain: trpA (LHU95_08550); tryptophan synthase beta chain: trpB (LHU95_08555).

Shikimate pathway, phosphoenolpyruvate + erythrose-4P => chorismate (module M00022, partly present):
1. Phosphoenolpyruvate + D-Erythrose 4-phosphate => 2-Dehydro-3-deoxy-D-arabino-heptonate 7-phosphate. Phosphoenolpyruvate + D-Erythrose 4-phosphate + H2O <=> 2-Dehydro-3-deoxy-D-arabino-heptonate 7-phosphate + Orthophosphate (R01826, EC 2.5.1.54). Catalysed by 3-deoxy-7-phosphoheptulonate synthase: LHU95_03640.
2. 2-Dehydro-3-deoxy-D-arabino-heptonate 7-phosphate => 3-Dehydroquinate. 2-Dehydro-3-deoxy-D-arabino-heptonate 7-phosphate <=> 3-Dehydroquinate + Orthophosphate (R03083, EC 4.2.3.4). Catalysed by 3-dehydroquinate synthase: aroB (LHU95_07520).
3. 3-Dehydroquinate <=> 3-Dehydroshikimate. 3-Dehydroquinate <=> 3-Dehydroshikimate + H2O (R03084, EC 4.2.1.10). Catalysed by 3-dehydroquinate dehydratase II: LHU95_08260, aroQ (LHU95_21960).
4. 3-Dehydroshikimate <=> Shikimate. Shikimate + NADP+ <=> 3-Dehydroshikimate + NADPH + H+ (R02413, EC 1.1.1.25). Catalysed by shikimate dehydrogenase: LHU95_18405.
5. Shikimate => Shikimate 3-phosphate. Reaction R02412. No gene is listed for this step.
6. Shikimate 3-phosphate <=> 5-O-(1-Carboxyvinyl)-3-phosphoshikimate. Phosphoenolpyruvate + Shikimate 3-phosphate <=> Orthophosphate + 5-O-(1-Carboxyvinyl)-3-phosphoshikimate (R03460, EC 2.5.1.19). Catalysed by 3-phosphoshikimate 1-carboxyvinyltransferase: aroA (LHU95_02220).
7. 5-O-(1-Carboxyvinyl)-3-phosphoshikimate => Chorismate. 5-O-(1-Carboxyvinyl)-3-phosphoshikimate <=> Chorismate + Orthophosphate (R01714, EC 4.2.3.5). Catalysed by chorismate synthase: aroC (LHU95_13250).

Further reactions:
* Prephenate => Phenylpyruvate. Prephenate <=> Phenylpyruvate + H2O + CO2 (R01373, EC 4.2.1.51). Catalysed by prephenate dehydratase: LHU95_03035.
* Phenylpyruvate <=> L-Phenylalanine. L-Phenylalanine + 2-Oxoglutarate <=> Phenylpyruvate + L-Glutamate (R00694, EC 2.6.1.1, 2.6.1.9). Catalysed by aspartate aminotransferase: LHU95_13650, LHU95_18285; histidinol-phosphate aminotransferase: hisC (LHU95_22735).
* Prephenate <=> 3-(4-Hydroxyphenyl)pyruvate. Prephenate + NAD+ <=> 3-(4-Hydroxyphenyl)pyruvate + CO2 + NADH + H+ (R01728, EC 1.3.1.12). Catalysed by cyclohexadieny/prephenate dehydrogenase: LHU95_22730.
* 3-(4-Hydroxyphenyl)pyruvate <=> L-Tyrosine. L-Tyrosine + 2-Oxoglutarate <=> 3-(4-Hydroxyphenyl)pyruvate + L-Glutamate (R00734, EC 2.6.1.1, 2.6.1.9). Catalysed by aspartate aminotransferase: LHU95_13650, LHU95_18285; histidinol-phosphate aminotransferase: hisC.
* L-Arogenate => L-Tyrosine. L-Arogenate + NAD+ <=> L-Tyrosine + CO2 + NADH + H+ (R00732, EC 1.3.1.43). Catalysed by cyclohexadieny/prephenate dehydrogenase: LHU95_22730.
* L-Arogenate => L-Phenylalanine. L-Arogenate <=> L-Phenylalanine + H2O + CO2 (R00691, EC 4.2.1.51). Catalysed by prephenate dehydratase: LHU95_03035.
* Indoleglycerol phosphate <=> Indole. Indoleglycerol phosphate <=> Indole + D-Glyceraldehyde 3-phosphate (R02340, EC 4.2.1.20). Catalysed by tryptophan synthase alpha chain: trpA; tryptophan synthase beta chain: trpB.
* Indole => L-Tryptophan. L-Serine + Indole <=> L-Tryptophan + H2O (R00674, EC 4.2.1.20). Catalysed by tryptophan synthase alpha chain: trpA; tryptophan synthase beta chain: trpB.

Compounds on the reference map, across all species:
Phosphoenolpyruvate; L-Tryptophan; L-Phenylalanine; L-Tyrosine; Anthranilate; 5-Phospho-alpha-D-ribose 1-diphosphate; Phenylpyruvate; 3,4-Dihydroxybenzoate; Chorismate; Prephenate; D-Erythrose 4-phosphate; Quinate; D-Fructose 1,6-bisphosphate; L-Aspartate 4-semialdehyde; Indole; Shikimate; 3-Hydroxybenzoate; L-Arogenate; 3-Dehydroquinate; D-Fructose 1-phosphate; 3-(4-Hydroxyphenyl)pyruvate; 5-O-(1-Carboxyvinyl)-3-phosphoshikimate; 1-(2-Carboxyphenylamino)-1-deoxy-D-ribulose 5-phosphate; 3-Dehydroshikimate; Shikimate 3-phosphate; Indoleglycerol phosphate; N-(5-Phospho-D-ribosyl)anthranilate; 2-Dehydro-3-deoxy-D-arabino-heptonate 7-phosphate; 6-Deoxy-5-ketofructose 1-phosphate; 2-Amino-3,7-dideoxy-D-threo-hept-6-ulosonic acid; L-Homophenylalanine; 2-Oxo-4-phenylbutyric acid; 2-Benzylmalic acid; 3-Benzylmalic acid; (4R,5R)-4,5-Dihydroxycyclohexa-1(6),2-diene-1-carboxylate

Modules complete in this genome:
* Tryptophan biosynthesis, chorismate => tryptophan (M00023)

Related pathways:
* Glycolysis / Gluconeogenesis; Pentose phosphate pathway; Ubiquinone and other terpenoid-quinone biosynthesis; Tyrosine metabolism; Phenylalanine metabolism; Benzoate degradation; Tryptophan metabolism; Carbon fixation by Calvin cycle; Folate biosynthesis
